Asparagine biosynthesis in Ichthyobacterium seriolicida JBKA-6

Genome GCF_002369955.1 (Bacteroidota); 1 of 2 orthologous groups present.

- AsnA, Asparagine synthetase A (COG2502; EC 6.3.1.1): JBKA6_RS02435 (WP_096685518.1, 326 aa)
Not found in this genome: AsnB (COG0367)
